Organism: Daucus carota
Source: MapMan bin assignment (PLAZA 5.0)

Genes assigned to this bin (2):
- DCAR_010536
- DCAR_020414

MapMan bin: Protein modification > acetylation > N-terminal acetylase (NAA60)
Identifier: 18.2.7
Parent bin: Protein modification > acetylation
